N(7)-methylguanine-tRNA biosynthesis in Histoplasma capsulatum G186AR

Class: tRNA modification. Proteins placed by automatic annotation (unreviewed entries).

Member: tRNA (guanine(46)-N(7))-methyltransferase (EC 2.1.1.33). Genes: TRM8 (HCBG_04058, C0NMT1)
  guanosine(46) in tRNA + S-adenosyl-L-methionine = N(7)-methylguanosine(46) in tRNA + S-adenosyl-L-homocysteine [RHEA:42708]
Other members. Genes: HCBG_00737 (C0NC91)
